Organism: Micromonospora sediminicola. Proteins placed by automatic annotation (unreviewed entries).

Member: phosphate acyltransferase (EC 2.3.1.274). Genes: plsX (GA0070622_5362, A0A1A9BGR2)
  a fatty acyl-[ACP] + phosphate = an acyl phosphate + holo-[ACP] [RHEA:42292]
Other members. Genes: GA0070622_3654 (A0A1A9BAU0), GA0070622_5189 (A0A1A9BGV1)

Pathway: phospholipid metabolism (lipid metabolism) in Micromonospora sediminicola.
